Aromatic amino acid biosynthesis in Saprospira grandis Lewin

Genome GCF_000250635.1 (Bacteroidota); 10 of 23 orthologous groups present.

- AroGA, 3-deoxy-D-arabino-heptulosonate 7-phosphate (DAHP) synthase (COG2876; EC 2.5.1.54): SGRA_RS15830 (WP_015693789.1, 373 aa)
- AroB, 3-dehydroquinate synthetase (COG0337; EC 4.2.3.4): SGRA_RS13815 (WP_015693367.1, 362 aa)
- AroQ, 3-dehydroquinate dehydratase (COG0757; EC 4.2.1.10): SGRA_RS11900 (WP_015692957.1, 149 aa)
- AroE, Shikimate 5-dehydrogenase (COG0169; EC 1.1.1.25): SGRA_RS07775 (WP_245538661.1, 261 aa)
- AroK, Shikimate kinase (COG0703; EC 2.7.1.71): SGRA_RS15645 (WP_015693753.1, 174 aa)
- AroA, 5-enolpyruvylshikimate-3-phosphate synthase (COG0128; EC 2.5.1.19): SGRA_RS04750 (WP_015691458.1, 418 aa)
- AroC, Chorismate synthase (COG0082; EC 4.2.3.5): SGRA_RS10665 (WP_245538538.1, 369 aa)
- PheA, Chorismate mutase (COG1605; EC 5.4.99.5): SGRA_RS15830 (WP_015693789.1, 373 aa)
- TrpE, Anthranilate/para-aminobenzoate synthases component I (COG0147): SGRA_RS16625 (WP_015693960.1, 429 aa)
- PabA, Anthranilate/para-aminobenzoate synthase component II (glutamine amidotransferase) (COG0512): SGRA_RS09635 (WP_015692481.1, 193 aa)
Not found in this genome: AroG1 (COG0722), AroG2 (COG3200), AroD (COG0710), AroK2 (COG1685), AroH (COG4401), PheA2 (COG0077), TyrA (COG0287), TrpD (COG0547), TrpF (COG0135), TrpC (COG0134), TrpA (COG0159), TrpB (COG0133), TrpB2 (COG1350)
